Streptomycin biosynthesis in unclassified Ruminococcaceae (metagenomic species pangenome msp_1508)
Subsystem of Gut microbiome atlas model msp_1508, a genome-scale metabolic model of unclassified Ruminococcaceae (metagenomic species pangenome msp_1508). It holds 6 reactions.
The model file names no subsystems; reactions are grouped by the subsystem or pathway that their identifiers have in BiGG, VMH, KEGG or MetaCyc, so a group may be only a fragment of its pathway.

- ATP + D-Glucose => ADP + D-glucose-6-phosphate in the cytosol. ATP:D-glucose 6-phosphotransferase (EC 2.7.1.1, 2.7.1.2), no gene assigned.
- NADH + H+ + 2-Inosose => NAD + L-Inositol in the cytosol. myo-Inositol:NAD+ 2-oxidoreductase (EC 1.1.1.18), no gene assigned.
- H2O + Inositol 3-phosphate => Phosphate + H+ + L-Inositol in the cytosol. 1D-myo-Inositol 3-phosphate phosphahydrolase (EC 3.1.3.25), no gene assigned.
- Glucose-1-phosphate + TTP <=> PPi + dTDPglucose in the cytosol. dTTP:alpha-D-glucose-1-phosphate thymidylyltransferase (EC 2.7.7.24, 2.7.7.33), no gene assigned.
- dTDPglucose => H2O + dTDP-4-oxo-6-deoxy-D-glucose in the cytosol. dTDPglucose 4,6-hydro-lyase (EC 4.2.1.46), no gene assigned.
- dTDP-4-oxo-6-deoxy-D-glucose <=> dTDP-4-oxo-L-rhamnose in the cytosol. dTDP-4-dehydro-6-deoxy-D-glucose 3,5-epimerase (EC 5.1.3.13), no gene assigned.